Pentose phosphate pathway in Trichophyton violaceum

Class: Carbohydrate degradation. Proteins placed by automatic annotation (unreviewed entries).

Sub-pathway: D-ribose 5-phosphate from D-ribulose 5-phosphate (non-oxidative stage)
Step 1 of 1: ribose-5-phosphate isomerase (EC 5.3.1.6). Genes: A7D00_5998 (A0A178FC80)
  aldehydo-D-ribose 5-phosphate = D-ribulose 5-phosphate [RHEA:14657]

Sub-pathway: D-glyceraldehyde 3-phosphate and beta-D-fructose 6-phosphate from D-ribose 5-phosphate and D-xylulose 5-phosphate (non-oxidative stage)
Step 2 of 3: transaldolase (EC 2.2.1.2). Genes: A7D00_1604 (A0A178FNH9)
  D-sedoheptulose 7-phosphate + D-glyceraldehyde 3-phosphate = D-erythrose 4-phosphate + beta-D-fructose 6-phosphate [RHEA:17053]

Sub-pathway: D-ribulose 5-phosphate from D-glucose 6-phosphate (oxidative stage)
Step 1 of 3: glucose-6-phosphate dehydrogenase (NADP(+)) (EC 1.1.1.49); glucose-6-phosphate dehydrogenase [NAD(P)(+)] (EC 1.1.1.363). Genes: A7D00_5209 (A0A178FEX4)
  D-glucose 6-phosphate + NADP(+) = 6-phospho-D-glucono-1,5-lactone + NADPH + H(+) [RHEA:15841]
Step 2 of 3: 6-phosphogluconolactonase (EC 3.1.1.31). Genes: A7D00_4702 (A0A178FEV0)
  6-phospho-D-glucono-1,5-lactone + H2O = 6-phospho-D-gluconate + H(+) [RHEA:12556]
Step 3 of 3: phosphogluconate dehydrogenase (NADP(+)-dependent, decarboxylating) (EC 1.1.1.44). Genes: A7D00_1373 (A0A178FPC8)
  6-phospho-D-gluconate + NADP(+) = D-ribulose 5-phosphate + CO2 + NADPH [RHEA:10116]

Sub-pathway: D-xylulose 5-phosphate from D-ribulose 5-phosphate (non-oxidative stage)
Step 1 of 1: ribulose-phosphate 3-epimerase (EC 5.1.3.1). Genes: A7D00_0295 (A0A178FQI1)
  D-ribulose 5-phosphate = D-xylulose 5-phosphate [RHEA:13677]

Not placed at a step:
Other members. Genes: A7D00_3560 (A0A178FKD7)
